L-serine biosynthesis in Caulobacter mirabilis

Class: Amino-acid biosynthesis. Proteins placed by automatic annotation (unreviewed entries).

Sub-pathway: L-serine from 3-phospho-D-glycerate
Step 1 of 3: phosphoglycerate dehydrogenase (EC 1.1.1.95); 2-oxoglutarate reductase (EC 1.1.1.399). Genes: CSW64_02605 (A0A2D2ATP2)
  (2R)-3-phosphoglycerate + NAD(+) = 3-phosphooxypyruvate + NADH + H(+) [RHEA:12641]
  (R)-2-hydroxyglutarate + NAD(+) = 2-oxoglutarate + NADH + H(+) [RHEA:49612]
Step 2 of 3: phosphoserine transaminase (EC 2.6.1.52). Genes: CSW64_02610 (A0A2D2ATS9)
  O-phospho-L-serine + 2-oxoglutarate = 3-phosphooxypyruvate + L-glutamate [RHEA:14329]
  4-(phosphooxy)-L-threonine + 2-oxoglutarate = (R)-3-hydroxy-2-oxo-4-phosphooxybutanoate + L-glutamate [RHEA:16573]
Step 3 of 3: phosphoserine phosphatase (EC 3.1.3.3). Genes: serB (CSW64_07805, A0A2D2AWH2)
  O-phospho-L-serine + H2O = L-serine + phosphate [RHEA:21208]
  O-phospho-D-serine + H2O = D-serine + phosphate [RHEA:24873]
